Organism: Halanaerobium praevalens DSM 2228. Proteins placed by automatic annotation (unreviewed entries).

Sub-pathway: propanoate from L-threonine
Step 1 of 4: threonine ammonia-lyase (EC 4.3.1.19). Genes: Hprae_0073 (E3DLX3)
  L-threonine = 2-oxobutanoate + NH4(+) [RHEA:22108]

Pathway: L-threonine degradation via propanoate pathway (amino-acid degradation) in Halanaerobium praevalens DSM 2228.
